Type IV secretion system in Empedobacter falsenii 1681-1

Genome GCF_013488205.1 (Bacteroidota); 3 of 18 orthologous groups present.

- VirB4, Type IV secretion system ATPase VirB4 (COG3451): FH779_RS05530 (WP_038330860.1, 833 aa)
- VirD4, Type IV secretion/DNA transfer system ATPase VirD4/TraG/TraD (COG3505): FH779_RS05595 (WP_038330888.1, 665 aa)
- VirJ, Type IV secretion/DNA transfer system protein VirJ (COG3946): FH779_RS11205 (WP_180904752.1, 234 aa)
Not found in this genome: VirB1 (COG6031), VirB2 (COG3838), VirB3 (COG3702), VirB5 (COG6032), VirB6 (COG3704), VirB7 (COG6033), VirB8 (COG3736), VirB9 (COG3504), VirB10 (COG2948), VirB11 (COG0630), VirD2 (COG3843), TraF (COG4959), TrbD (COG5268), TrbF (COG3701), TrbL (COG3846)
